# L-iditol 2-dehydrogenase (LD47736p, Sodh-2, UniProt O96299)

Organism: Drosophila melanogaster
EC: 1.1.1.14

## Reactions catalysed
D-Xylitol + NAD <=> D-Xylulose + NADH + Hydrogen Ion
Sorbitol + NAD <=> D-Fructose + NADH + Hydrogen Ion